A KEGG organism pathway
Organism: Pectobacterium punjabense (Prokaryotes > Bacteria > Enterobacteria > Pectobacterium)
The steps and any description are KEGG's general ones. This genome's genes are matched to them by orthology.

Reaction sequence 1:
1) Phosphoenolpyruvate + CO2 => Oxaloacetate. Orthophosphate + Oxaloacetate <=> H2O + Phosphoenolpyruvate + CO2 (R00345, EC 4.1.1.31). Catalysed by phosphoenolpyruvate carboxylase: E2566_20565.
2) Oxaloacetate => (S)-Malate. (S)-Malate + NAD+ <=> Oxaloacetate + NADH + H+ (R00342, EC 1.1.1.37). Catalysed by malate dehydrogenase: mdh (E2566_03350).

Reaction sequence 2 (genes listed for only part of it):
1) CO2 + D-Ribulose 1,5-bisphosphate => 3-Phospho-D-glycerate. Reaction R00024. No gene is listed for this step.
2) 3-Phospho-D-glycerate => 3-Phospho-D-glyceroyl phosphate. ATP + 3-Phospho-D-glycerate <=> ADP + 3-Phospho-D-glyceroyl phosphate (R01512, EC 2.7.2.3). Catalysed by phosphoglycerate kinase: E2566_18710.
3) 3-Phospho-D-glyceroyl phosphate => D-Glyceraldehyde 3-phosphate. D-Glyceraldehyde 3-phosphate + Orthophosphate + NAD+ <=> 3-Phospho-D-glyceroyl phosphate + NADH + H+ (R01061, EC 1.2.1.12). Catalysed by glyceraldehyde 3-phosphate dehydrogenase (phosphorylating): gapA (E2566_10485).
4) D-Glyceraldehyde 3-phosphate <=> Glycerone phosphate (R01015, EC 5.3.1.1). Catalysed by triosephosphate isomerase (TIM): tpiA (E2566_00720).
5) D-Glyceraldehyde 3-phosphate + Glycerone phosphate => D-Fructose 1,6-bisphosphate. D-Fructose 1,6-bisphosphate <=> Glycerone phosphate + D-Glyceraldehyde 3-phosphate (R01068, EC 4.1.2.13). Catalysed by fructose-bisphosphate aldolase, class II: E2566_01905, E2566_01910, fbaA (E2566_18705).
6) D-Fructose 1,6-bisphosphate => D-Fructose 6-phosphate. D-Fructose 1,6-bisphosphate + H2O <=> D-Fructose 6-phosphate + Orthophosphate (R00762, EC 3.1.3.11). Catalysed by fructose-1,6-bisphosphatase II: glpX (E2566_00740); fructose-1,6-bisphosphatase I: E2566_18785.
7) D-Fructose 6-phosphate + D-Glyceraldehyde 3-phosphate <=> D-Erythrose 4-phosphate + D-Xylulose 5-phosphate (R01067, EC 2.2.1.1). Catalysed by transketolase: E2566_12255, E2566_12260, tkt (E2566_18720).
8) D-Erythrose 4-phosphate + Glycerone phosphate => Sedoheptulose 1,7-bisphosphate. Sedoheptulose 1,7-bisphosphate <=> Glycerone phosphate + D-Erythrose 4-phosphate (R01829, EC 4.1.2.13). Catalysed by fructose-bisphosphate aldolase, class II: E2566_01905, E2566_01910, fbaA.
9) From the product of step 7: D-Erythrose 4-phosphate + D-Fructose 6-phosphate => Sedoheptulose 7-phosphate + D-Glyceraldehyde 3-phosphate. Sedoheptulose 7-phosphate + D-Glyceraldehyde 3-phosphate <=> D-Erythrose 4-phosphate + D-Fructose 6-phosphate (R08575, EC 2.2.1.2). Catalysed by transaldolase: tal (E2566_18525).
10) From the product of step 8: Sedoheptulose 1,7-bisphosphate => Sedoheptulose 7-phosphate. Reaction R01845. No gene is listed for this step.
11) Sedoheptulose 7-phosphate + D-Glyceraldehyde 3-phosphate <=> D-Ribose 5-phosphate + D-Xylulose 5-phosphate (R01641, EC 2.2.1.1). Catalysed by transketolase: E2566_12255, E2566_12260, tkt.
12) D-Ribose 5-phosphate <=> D-Ribulose 5-phosphate (R01056, EC 5.3.1.6). Catalysed by ribose 5-phosphate isomerase A: rpiA (E2566_18620).
13) From the product of step 11: D-Xylulose 5-phosphate => D-Ribulose 5-phosphate. D-Ribulose 5-phosphate <=> D-Xylulose 5-phosphate (R01529, EC 5.1.3.1). Catalysed by ribulose-phosphate 3-epimerase: E2566_19695.
14) D-Ribulose 5-phosphate => D-Ribulose 1,5-bisphosphate. ATP + D-Ribulose 5-phosphate <=> ADP + D-Ribulose 1,5-bisphosphate (R01523, EC 2.7.1.19). Catalysed by phosphoribulokinase: E2566_19545.

Further reactions:
Oxaloacetate => Phosphoenolpyruvate. ATP + Oxaloacetate <=> ADP + Phosphoenolpyruvate + CO2 (R00341, EC 4.1.1.49). Catalysed by phosphoenolpyruvate carboxykinase (ATP): pckA (E2566_19780).
(S)-Malate <=> Pyruvate + CO2. (S)-Malate + NADP+ <=> Pyruvate + CO2 + NADPH + H+ (R00216, EC 1.1.1.40). Catalysed by malate dehydrogenase (oxaloacetate-decarboxylating)(NADP+): E2566_04175.

This pathway is Carbon fixation in photosynthetic organisms - Pectobacterium punjabense.
KEGG pathway ppuj00710
Class: Metabolism > Energy metabolism

Modules complete in this genome:
CAM (Crassulacean acid metabolism), dark (M00168)
